Peroxisome - Thamnophis sirtalis (common garter snake)
KEGG pathway tsr04146
Organism: Thamnophis sirtalis (common garter snake) (Eukaryotes > Animals > Reptiles > Squamata)
Genes are placed on KEGG's reference pathway by orthology. The organism may not use every step.
Only part of this genome's gene assignments is listed here.
Class: Cellular Processes > Transport and catabolism

Peroxisomes are essential organelles that play a key role in redox signalling and lipid homeostasis. They contribute to many crucial metabolic processes such as fatty acid oxidation, biosynthesis of ether lipids and free radical detoxification. The biogenesis of peroxisomes starts with the early peroxins PEX3, PEX16 and PEX19 and proceeds via several steps. The import of membrane proteins into peroxisomes needs PEX19 for recognition, targeting and insertion via docking at PEX3. Matrix proteins in the cytosol are recognized by peroxisomal targeting signals (PTS) and transported to the docking complex at the peroxisomal membrane. Peroxisomes' deficiencies lead to severe and often fatal inherited peroxisomal disorders (PD). PDs are usually classified in two groups. The first group is disorders of peroxisome biogenesis which include Zellweger syndrome, and the second group is single peroxisomal enzyme deficiencies.

Interactions and regulation (reference wiring, genes placed by orthology)
* Key: -> activation, -| inhibition, => induced expression, =| repressed expression, --- binding, -+- dissociation, ..> indirect effect, -/- lost interaction, ... state change.
* PEX1 is linked to PEX6 (relation type not given)
* PEX7 is linked to PEX5L/PEX5 (relation type not given)
* PEX5L/PEX5 is linked to PEX14 (relation type not given)
* PEX13 is linked to PEX14 (relation type not given)

Genes
* IDH2 (106539096): isocitrate dehydrogenase [NADP], mitochondrial [K00031; EC 1.1.1.42]
* XDH (106538731): xanthine dehydrogenase/oxidase [K00106; EC 1.17.1.4, 1.17.3.2]
* ACOX3 (106541917): peroxisomal acyl-coenzyme A oxidase 3 [K00232; EC 1.3.3.6]
* ACOX1 (106552226): peroxisomal acyl-coenzyme A oxidase 1 isoform X1 [K00232; EC 1.3.3.6]
* DDO (106545874): D-aspartate oxidase [K00272; EC 1.4.3.1]
* DAO (106554606): D-amino-acid oxidase [K00273; EC 1.4.3.3]
* PAOX (106548466): N1-acetylpolyamine oxidase [K00308; EC 1.5.3.13]
* PHYH (106549083): phytanoyl-CoA hydroxylase [K00477; EC 1.14.11.18]
* CRAT (106554708): carnitine O-acetyltransferase [K00624; EC 2.3.1.7]
* GNPAT (106538562): glyceronephosphate O-acyltransferase [K00649; EC 2.3.1.42]
* BAAT (106538123): bile acid-CoA:amino acid N-acyltransferase isoform X1 [K00659; EC 2.3.1.65, 3.1.2.27, 3.1.2.2]
* AGPS (106552438): alkyldihydroxyacetonephosphate synthase [K00803; EC 2.5.1.26]
* AGXT (106538392): alanine-glyoxylate transaminase / serine-glyoxylate transaminase / serine-pyruvate transaminase [K00830; EC 2.6.1.44, 2.6.1.45, 2.6.1.51]
* MVK (106557278): mevalonate kinase [K00869; EC 2.7.1.36]
* 106556189: malonyl-CoA decarboxylase, mitochondrial-like [K01578; EC 4.1.1.9]
* HMGCL (106544226): hydroxymethylglutaryl-CoA lyase, mitochondrial isoform X1 [K01640; EC 4.1.3.4]
* ACSL6 (106537764): long-chain-fatty-acid--CoA ligase 6 isoform X1 [K01897; EC 6.2.1.3]
* ACSL3 (106543872): long-chain-fatty-acid--CoA ligase 3 [K01897; EC 6.2.1.3]
* ACSL5 (106544122): long-chain-fatty-acid--CoA ligase 5 [K01897; EC 6.2.1.3]
* ACSL4 (106548514): long-chain-fatty-acid--CoA ligase 4 [K01897; EC 6.2.1.3]
* NUDT12 (106546675): NAD+ diphosphatase [K03426; EC 3.6.1.22]
* NUDT12 (106546676): NAD+ diphosphatase [K03426; EC 3.6.1.22]
* NUDT13 (106548664): NAD+ diphosphatase [K03426; EC 3.6.1.22]
* 106543222: catalase [K03781; EC 1.11.1.6]
* CAT (106556784): catalase [K03781; EC 1.11.1.6]
* SOD2 (106552321): superoxide dismutase, Fe-Mn family [K04564; EC 1.15.1.1]
* SOD1 (106545350): superoxide dismutase, Cu-Zn family [K04565; EC 1.15.1.1]
* ABCD1 (106538983): ATP-binding cassette, subfamily D (ALD), member 1 [K05675; EC 7.6.2.4]
* ABCD2 (106555728): ATP-binding cassette, subfamily D (ALD), member 2 [K05676; EC 7.6.2.4]
* ABCD3 (106554855): ATP-binding cassette, subfamily D (ALD), member 3 [K05677; EC 7.6.2.4]
* ABCD4 (106543259): ATP-binding cassette, subfamily D (ALD), member 4 [K05678; EC 7.6.2.8]
* CROT (106537910): carnitine O-octanoyltransferase [K05940; EC 2.3.1.137]
* PEX2 (106538045): peroxisome biogenesis factor 2 isoform X1 [K06664; EC 2.3.2.27, 2.3.2.36]
* ACAA1 (106554068): acetyl-CoA acyltransferase 1 [K07513; EC 2.3.1.16]
* EHHADH (106540162): peroxisomal bifunctional enzyme [K07514; EC 4.2.1.17, 1.1.1.35, 5.3.3.8]
* PECR (106547186): peroxisomal trans-2-enoyl-CoA reductase [K07753; EC 1.3.1.38]
* EPHX2 (106551030): soluble epoxide hydrolase / lipid-phosphate phosphatase [K08726; EC 3.3.2.10, 3.1.3.76]
* 106539741: very long-chain acyl-CoA synthetase-like [K08746; EC 6.2.1.-, 6.2.1.3]
* SLC27A2 (106544982): very long-chain acyl-CoA synthetase-like [K08746; EC 6.2.1.-, 6.2.1.3]
* 106556643: very long-chain acyl-CoA synthetase-like [K08746; EC 6.2.1.-, 6.2.1.3]
* SCP2 (106546053): sterol carrier protein 2 [K08764; EC 2.3.1.176]
* ACOX2 (106550842): 3alpha,7alpha,12alpha-trihydroxy-5beta-cholestanoyl-CoA 24-hydroxylase [K10214; EC 1.17.99.3]
* 106542970: dehydrogenase/reductase SDR family member 4 [K11147; EC 1.1.-.-]
* PRDX5 (106550947): peroxiredoxin 5 [K11187; EC 1.11.1.24]
* HAO1 (106541047): (S)-2-hydroxy-acid oxidase [K11517; EC 1.1.3.15]
* HAO2 (106542703): (S)-2-hydroxy-acid oxidase [K11517; EC 1.1.3.15]
* ACOT8 (106540329): acyl-CoA thioesterase 8 [K11992; EC 3.1.2.27]
* HACL1 (106545060): 2-hydroxyacyl-CoA lyase [K12261; EC 4.1.2.63]
* HSD17B4 (106543382): (3R)-3-hydroxyacyl-CoA dehydrogenase / 3a,7a,12a-trihydroxy-5b-cholest-24-enoyl-CoA hydratase / enoyl-CoA hydratase 2 [K12405; EC 1.1.1.-, 4.2.1.107, 4.2.1.119]
* DECR2 (106540583): 2,4-dienoyl-CoA reductase [(3E)-enoyl-CoA-producing], peroxisomal [K13237; EC 1.3.1.124]
* ECI2 (106546136): Delta3-Delta2-enoyl-CoA isomerase [K13239; EC 5.3.3.8]
* NOS2 (106555338): nitric-oxide synthase, inducible [K13241; EC 1.14.13.39]
* PMVK (106537468): phosphomevalonate kinase [K13273; EC 2.7.4.2]
* PRDX1 (106546848): LOW QUALITY PROTEIN: peroxiredoxin-1 [K13279; EC 1.11.1.24]
* PEX16 (106544129): peroxin-16 [K13335]
* PEX3 (106552406): peroxin-3 [K13336]
* PEX19 (106540362): peroxin-19 [K13337]
* PEX1 (106538203): peroxin-1 [K13338; EC 3.6.4.-]
* PEX6 (106538008): peroxin-6 [K13339; EC 3.6.4.-]
* PEX7 (106550044): peroxin-7 [K13341]
* PEX5L (106542355): peroxin-5 [K13342]
* PEX5 (106550500): peroxin-5 [K13342]
* PEX14 (106556592): peroxin-14 [K13343]
* PEX13 (106549007): peroxin-13 [K13344]
* PEX12 (106544131): peroxisome assembly protein 12 [K13345]
* PEX10 (106545592): peroxisome biogenesis factor 10 [K13346; EC 2.3.2.27]
* PXMP2 (106543139): peroxisomal membrane protein 2 [K13347]
* MPV17 (106545895): protein Mpv17 [K13348]
* MPV17L2 (106546163): protein Mpv17 [K13348]
* MPV17L (106553127): Mpv17-like protein [K13349]
* PXMP4 (106553269): peroxisomal membrane protein 4 [K13350]
* PEX11A (106549235): peroxin-11A [K13351]
* PEX11B (106546271): peroxin-11B [K13352]
* PEX11G (106544798): peroxin-11C [K13353]
* SLC25A17 (106553213): solute carrier family 25 (peroxisomal adenine nucleotide transporter), member 17 [K13354]
* NUDT19 (106550567): acyl-coenzyme A diphosphatase NUDT19, mitochondrial [K13355; EC 3.6.1.77]
* 106543090: alcohol-forming fatty acyl-CoA reductase [K13356; EC 1.2.1.84]
* FAR1 (106550193): alcohol-forming fatty acyl-CoA reductase [K13356; EC 1.2.1.84]
* NUDT7 (106541367): peroxisomal coenzyme A diphosphatase NUDT7 [K17879; EC 3.6.1.77]
